Molybdopterin biosynthesis in Cisticola juncidis

Class: Cofactor biosynthesis. Proteins placed by automatic annotation (unreviewed entries).

Member: molybdopterin molybdotransferase (EC 2.10.1.1); molybdopterin adenylyltransferase (EC 2.7.7.75). Genes: Gphn (CISJUN_R03022, A0A7L1QRW7)
  adenylyl-molybdopterin + molybdate = Mo-molybdopterin + AMP + H(+) [RHEA:35047]
  molybdopterin + ATP + H(+) = adenylyl-molybdopterin + diphosphate [RHEA:31331]
Other members. Genes: Mocs2_1 (CISJUN_R15012, A0A7L1QVB8), Mocs1_0 (CISJUN_R13900, A0A7L1R301)
